A KEGG organism pathway
Organism: Falco rusticolus (gyrfalcon) (Eukaryotes > Animals > Birds > Falconiformes)
Genes are placed on KEGG's reference pathway by orthology. The organism may not use every step.
Only part of this genome's gene assignments is listed here.

Genes
POLE3 (119153276): DNA polymerase epsilon subunit 3 [K02326; EC 2.7.7.7]
UCHL5 (119155740): ubiquitin carboxyl-terminal hydrolase L5 [K05610; EC 3.4.19.12]
ACTB (119147697): actin beta/gamma 1 [K05692]
119151611: actin beta/gamma 1 [K05692]
ACTG1 (119155426): actin beta/gamma 1 [K05692]
HDAC1 (119144857): histone deacetylase 1/2 [K06067; EC 3.5.1.98]
HDAC2 (119149993): histone deacetylase 1/2 [K06067; EC 3.5.1.98]
TRRAP (119146191): transformation/transcription domain-associated protein [K08874]
YY1 (119150858): transcription factor YY [K09201]
RBBP4 (119145014): histone-binding protein RBBP4 [K10752]
EP400 (119142972): E1A-binding protein p400 [K11320; EC 5.6.2.-]
SMARCB1 (119141863): SWI/SNF-related matrix-associated actin-dependent regulator of chromatin subfamily B member 1 [K11648]
SMARCC2 (119140219): SWI/SNF-related matrix-associated actin-dependent regulator of chromatin subfamily C [K11649]
SMARCC1 (119146494): SWI/SNF-related matrix-associated actin-dependent regulator of chromatin subfamily C [K11649]
SMARCD3 (119146480): SWI/SNF-related matrix-associated actin-dependent regulator of chromatin subfamily D [K11650]
SMARCD2 (119158922): SWI/SNF-related matrix-associated actin-dependent regulator of chromatin subfamily D [K11650]
SMARCD1 (119159151): SWI/SNF-related matrix-associated actin-dependent regulator of chromatin subfamily D [K11650]
ARID1A (119144120): AT-rich interactive domain-containing protein 1 [K11653]
ARID1B (119150146): AT-rich interactive domain-containing protein 1 [K11653]
SMARCA5 (119152123): SWI/SNF-related matrix-associated actin-dependent regulator of chromatin subfamily A member 5 [K11654; EC 5.6.2.-]
BAZ1A (119150759): bromodomain adjacent to zinc finger domain protein 1A [K11655]
RSF1 (119143598): remodeling and spacing factor 1 [K11657]
BAZ1B (119142334): bromodomain adjacent to zinc finger domain protein 1B [K11658]
ACTR6 (119148622): actin-related protein 6 [K11662]
INO80 (119150907): chromatin-remodeling ATPase INO80 [K11665; EC 5.6.2.-]
INO80D (119152079): INO80 complex subunit D [K11668]
ACTR8 (119146926): actin-related protein 8 [K11673]
MCRS1 (119140189): microspherule protein 1 [K11674]
SMARCA1 (119157243): SWI/SNF-related matrix-associated actin-dependent regulator of chromatin subfamily A member 1 [K11727; EC 5.6.2.-]
ARID2 (119147951): AT-rich interactive domain-containing protein 2 [K11765]
SS18 (119144503): protein SSXT [K15623]
SS18L1 (119155037): protein SSXT [K15623]
DPF3 (119150974): zinc finger protein neuro-d4/cer-d4 [K22198]
GATAD2B (119139940): transcriptional repressor p66 [K23194]
GATAD2A (119146205): transcriptional repressor p66 [K23194]
119148655: cat eye syndrome critical region protein 2 [K25830]

The pathway described above: ATP-dependent chromatin remodeling - Falco rusticolus (gyrfalcon)
KEGG pathway frs03082
Class: Genetic Information Processing > Chromosome
